# Cell wall organisation > sporopollenin > exine wall formation > exine patterning factor (DEX1)

Organism: Oryza sativa ssp. indica
Source: MapMan bin assignment (PLAZA 5.0)

Genes assigned to this bin (1):
- OsR498G0307302500.01

Identifier: 21.8.3.1
Parent bin: Cell wall organisation > sporopollenin > exine wall formation
